Oxidative phosphorylation - Streptomyces griseorubiginosus
KEGG pathway sge00190
Organism: Streptomyces griseorubiginosus (Prokaryotes > Bacteria > Actinomycetota > Streptomyces)
Genes are placed on KEGG's reference pathway by orthology. The organism may not use every step.
Class: Metabolism > Energy metabolism

Reactions
  Succinate + Quinone => Fumarate + Hydroquinone. Quinone + Succinate <=> Hydroquinone + Fumarate (R02164, EC 1.3.5.1). Catalysed by succinate dehydrogenase flavoprotein subunit: frdA (DWG14_01161), sdhA_1 (DWG14_03043), sdhA_2 (DWG14_03254); succinate dehydrogenase iron-sulfur subunit: frdB_1 (DWG14_01160), frdB_2 (DWG14_03044), sdhB (DWG14_03255); succinate dehydrogenase cytochrome b subunit: DWG14_01162, sdhC (DWG14_03252); succinate dehydrogenase membrane anchor subunit: DWG14_03253.
  Ubiquinone + NADH + H+ => Ubiquinol + NAD+. Ubiquinone + NADH + H+ + 4 H+ <=> Ubiquinol + NAD+ + 4 H+ (R11945, EC 7.1.1.2). Catalysed by NADH-quinone oxidoreductase subunit A: ndhC (DWG14_03512), nuoA (DWG14_03565); NADH-quinone oxidoreductase subunit B: nuoB_1 (DWG14_03511), nuoB_2 (DWG14_03564); NADH-quinone oxidoreductase subunit C: ndhJ (DWG14_03510), nuoC (DWG14_03563); NADH-quinone oxidoreductase subunit D: nuoD (DWG14_03562), nqo4 (DWG14_03769); NADH-quinone oxidoreductase subunit E: nuoE (DWG14_03561); NADH-quinone oxidoreductase subunit F: nuoF (DWG14_03560); NADH-quinone oxidoreductase subunit G: nuoG (DWG14_03559); NADH-quinone oxidoreductase subunit H: nuoH_1 (DWG14_03509), nuoH_2 (DWG14_03558); NADH-quinone oxidoreductase subunit I: nuoI_1 (DWG14_03508), nuoI_2 (DWG14_03557); NADH-quinone oxidoreductase subunit J: nuoJ_1 (DWG14_03507), nuoJ_2 (DWG14_03556); NADH-quinone oxidoreductase subunit K: DWG14_03506, DWG14_03555; NADH-quinone oxidoreductase subunit L: nuoL_1 (DWG14_03505), nuoL_2 (DWG14_03554); NADH-quinone oxidoreductase subunit M: ndhD1 (DWG14_03504), nuoM (DWG14_03553); NADH-quinone oxidoreductase subunit N: nuoN_1 (DWG14_03503), nuoN_2 (DWG14_03552).

Other genes on the map
  yjlD (DWG14_01577): NADH dehydrogenase-like protein YjlD [K03885; EC 1.6.5.9]
  DWG14_01711: NADH dehydrogenase-like protein [K03885; EC 1.6.5.9]
  DWG14_04497: NADH dehydrogenase-like protein [K03885; EC 1.6.5.9]
  DWG14_04972: NADH dehydrogenase-like protein [K03885; EC 1.6.5.9]
  DWG14_07138: NADH dehydrogenase-like protein [K03885; EC 1.6.5.9]
  DWG14_07950: NADH dehydrogenase-like protein [K03885; EC 1.6.5.9]
  qcrA (DWG14_06182): Cytochrome bc1 complex Rieske iron-sulfur subunit [K03890; EC 7.1.1.8]
  qcrB_1 (DWG14_00942): Cytochrome bc1 complex cytochrome b subunit [K03891; EC 7.1.1.8]
  qcrB_2 (DWG14_06183): Cytochrome bc1 complex cytochrome b subunit [K03891; EC 7.1.1.8]
  qcrC (DWG14_06181): Cytochrome bc1 complex cytochrome c subunit [K03889; EC 7.1.1.8]
  ctaB (DWG14_06447): Protoheme IX farnesyltransferase [K02257; EC 2.5.1.141]
  ctaF (DWG14_06177): Cytochrome c oxidase polypeptide 4 [K27109; EC 7.1.1.9]
  ctaE (DWG14_06180): putative cytochrome c oxidase subunit 3 [K02276; EC 7.1.1.9]
  ctaD_1 (DWG14_06176): putative cytochrome c oxidase subunit 1 [K02274; EC 7.1.1.9]
  ctaD_2 (DWG14_06676): putative cytochrome c oxidase subunit 1 [K02274; EC 7.1.1.9]
  ctaC (DWG14_06175): Cytochrome c oxidase subunit 2 [K02275; EC 7.1.1.9]
  ctaA (DWG14_06452): Heme A synthase [K02259; EC 1.17.99.9]
  appC (DWG14_04309): Cytochrome bd-II ubiquinol oxidase subunit 1 [K00425; EC 7.1.1.7]
  cydB (DWG14_04310): Cytochrome bd-I ubiquinol oxidase subunit 2 [K00426; EC 7.1.1.7]
  atpA (DWG14_02771): ATP synthase subunit alpha [K02111; EC 7.1.2.2, 7.2.2.1]
  atpD (DWG14_02769): ATP synthase subunit beta [K02112; EC 7.1.2.2, 7.2.2.1]
  atpG (DWG14_02770): ATP synthase gamma chain [K02115]
  atpH (DWG14_02772): ATP synthase subunit delta [K02113]
  atpC (DWG14_02768): ATP synthase epsilon chain [K02114]
  atpB (DWG14_02775): ATP synthase subunit a [K02108]
  atpF (DWG14_02773): ATP synthase subunit b [K02109]
  atpE (DWG14_02774): ATP synthase subunit c [K02110]
  ppa (DWG14_03787): Inorganic pyrophosphatase [K01507; EC 3.6.1.1]
  ppk (DWG14_04529): Polyphosphate kinase [K00937; EC 2.7.4.1]
  DWG14_02875: hypothetical protein [K22468; EC 2.7.4.34]
  DWG14_08309: hypothetical protein [K22468; EC 2.7.4.34]

Modules complete in this genome
  NADH:quinone oxidoreductase, prokaryotes (M00144)
  Succinate dehydrogenase, prokaryotes (M00149)
  Cytochrome bc1 complex respiratory unit (M00151)
  Cytochrome c oxidase, prokaryotes (M00155)
  F-type ATPase, prokaryotes and chloroplasts (M00157)
